Organism: Arabidopsis thaliana Ler
Source: LerCyc enzyme list, placed on PMN pathways by enzyme name (computationally predicted pathway/genome database)

Steps:
1. L-quinate + (E)-4-coumaroyl-CoA => trans-5-O-(4-coumaroyl)-D-quinate + coenzyme A (EC 2.3.1.133)
   enzyme: hydroxycinnamoyl-CoA quinate hydroxycinnamoyltransferase, encoded by GENE-AXX17_AT5G57130
2. H+ + trans-5-O-(4-coumaroyl)-D-quinate + dioxygen + NADPH => chlorogenate + H2O + NADP+ (EC 1.14.13.36)
   enzyme: trans-5-O-(4-coumaroyl)-D-quinate,NADPH:oxygen oxidoreductase (3-hydroxylating), encoded by GENE-AXX17_AT5G09560, GENE-AXX17_AT2G38040
3. shikimate + (E)-4-coumaroyl-CoA => 4-coumaroylshikimate + coenzyme A (EC 2.3.1.133)
   enzyme: shikimate O-hydroxycinnamoyltransferase, encoded by GENE-AXX17_AT5G57120, GENE-AXX17_AT5G23540, GENE-AXX17_AT5G47610, GENE-AXX17_AT2G36990, GENE-AXX17_AT5G67210, GENE-AXX17_AT5G07610, GENE-AXX17_AT5G40750, GENE-AXX17_AT5G07630, GENE-AXX17_AT3G44440, GENE-AXX17_AT5G00220, GENE-AXX17_AT3G44480, GENE-AXX17_AT3G44450
4. 4-coumaroylshikimate + NADPH + dioxygen + H+ => 5-O-caffeoylshikimate + NADP+ + H2O (EC 1.14.13.36)
   enzyme: p-coumaroyl ester 3'-hydroxylase, encoded by GENE-AXX17_AT5G09560, GENE-AXX17_AT2G38040

Genes (15): GENE-AXX17_AT5G57130, GENE-AXX17_AT5G09560, GENE-AXX17_AT2G38040, GENE-AXX17_AT5G57120, GENE-AXX17_AT5G23540, GENE-AXX17_AT5G47610, GENE-AXX17_AT2G36990, GENE-AXX17_AT5G67210, GENE-AXX17_AT5G07610, GENE-AXX17_AT5G40750, GENE-AXX17_AT5G07630, GENE-AXX17_AT3G44440, GENE-AXX17_AT5G00220, GENE-AXX17_AT3G44480, GENE-AXX17_AT3G44450

The pathway described above is: chlorogenic acid biosynthesis II

Identifier: PWY-6040
Pathway class: Cinnamate Biosynthesis
Evidence in the reference record: computational

Summary (from the reference record of this pathway):
Chlorogenic acid 5-O-caffeoyl-D-quinic acid of the most widespread hydroxycinnamic acid derivatives in the plant kingdom. Their physiological roles include defense, disease resistance and role in growth regulation [PMID 2821918]. The reaction is strictly dependent on molecular oxygen and on NADPH as reducing cofactor. only one enzyme species which is responsible for the hydroxylation of the 5-O-(4-coumaric) esters of both D-quinate and shikimate. The activity of this enzyme is greatly increased by in vivo irradiation of the cells with blue/uv light. Biosynthesis of the predominant caffeic acid conjugates in carrot Daucus carota cells occurs via the corresponding 4-coumaric acid esters. Thus, in this system, 5-O-(4-coumaroyl)-D-quinate can be seen as the final intermediate in the chlorogenic acid pathway.
